PLPP1: predicted functional interactions
Reactome functional interaction network. Organism: Homo sapiens.

- PLPP1 has a predicted functional interaction (classifier score) with PLPP2 (0.91), PLPP3 (0.91).